5-phospho-alpha-D-ribose 1-diphosphate biosynthesis in Pseudomyxococcus hansupus

Class: Metabolic intermediate biosynthesis. Proteins placed by automatic annotation (unreviewed entries).

Sub-pathway: 5-phospho-alpha-D-ribose 1-diphosphate from D-ribose 5-phosphate (route I)
Step 1 of 1: ribose-phosphate diphosphokinase (EC 2.7.6.1). Genes: prs (A176_001811, A0A0H4WQ33)
  D-ribose 5-phosphate + ATP = 5-phospho-alpha-D-ribose 1-diphosphate + AMP + H(+) [RHEA:15609]
